External stimuli response > light > UV-A/blue light > phototropin-mediated photoperception > regulator kinase (BLUS)
Solanum lycopersicum, MapMan bin assignment (PLAZA 5.0)

Identifier: 26.1.2.2.2
Parent bin: External stimuli response > light > UV-A/blue light > phototropin-mediated photoperception

Genes assigned to this bin (1):
- Solyc06g053730.1
